Generation of superoxide radicals

Organism: Oryza nivara
Source: Plant Reactome R-ONI-9607185

Inferred computationally, by protein orthology, from the curated rice pathway; names of forms and residue numbers follow that pathway's proteins.

Parent pathway: Reactive oxygen species (ROS) homeostasis

Steps (the source gives no order):

Step 1. RBOH generate superoxide from oxygen in plastid
Reaction: NADPH [plastid stroma] + 2 O2 [plastid] -> H+ [plastid stroma] + NADP+ [plastid stroma] + 2 O2.- [chloroplast]
Catalyst: RBOH / NADPH oxidase [chloroplast thylakoid membrane], superoxide-generating NAD(P)H oxidase activity (EC 1.6.3)
Where:
  O2.- = superoxide
  RBOH / NADPH oxidase = any of RBOHE, RBOHF
Leads on, in another pathway, to: Superoxide dismutase plastid (in Removal of superoxide radicals)

Step 2. RBOHs generate superoxide from oxygen during respiration in the mitochondria
Reaction: NADPH + 2 O2 -> H+ + NADP+ + 2 O2.-
Takes place in: mitochondrial matrix
Catalyst: RBOH / NADPH oxidases [mitochondrion], superoxide-generating NAD(P)H oxidase activity (EC 1.6.3)
Where:
  RBOH / NADPH oxidases = any of ONIVA01G34270, ONIVA08G22140, ONIVA09G11900
Leads on, in another pathway, to: Superoxide dismutase mt (in Removal of superoxide radicals)

Step 3. RBOHs generate superoxide from oxygen in plasma membrane
Reaction: O2 + NADPH -> NADP+ + H+ + O2.-
Takes place in: cytosol
Catalyst: ONIVA01G23910 [plasma membrane], superoxide-generating NAD(P)H oxidase activity (EC 1.6.3)
Leads on, in another pathway, to: Superoxide dismutase cytosol (in Removal of superoxide radicals)

Step 4. Phosphorylation of RBOHH
Reaction: ATP [cytosol] + ONIVA01G23910 [plasma membrane] -> ADP [cytosol] + phospho-ONIVA01G23910 [plasma membrane]
Catalyst: CPK 5/13 [cytosol], obsolete calcium-dependent protein kinase activity
Where:
  phospho-ONIVA01G23910: with phosphorylated residue
  CPK 5/13 = any of CPK13, CPK5

Step 5. peroxidase (ROS generating) activity in extracellular matrix
Reaction: 2 H2O + 2 phenoxyl radical of a phenolic donor -> H2O2 + 2 phenolic donor
Takes place in: extracellular region
Where:
  phenoxyl radical of a phenolic donor = phenolic radical donor
Leads on, in another pathway, to: peroxidase (oxidase) activity in extracellular matrix (in Removal of superoxide radicals)

Step 6. Expression of peroxidases
Outputs: Class III peroxidase
Takes place in: extracellular region
Where:
  Class III peroxidase = any of OsPRX105 (ONIVA07G23440), ONIVA01G16570

Participating genes (6): ONIVA01G16570, ONIVA01G23910, ONIVA01G34270, ONIVA07G23440, ONIVA08G22140, ONIVA09G11900
Oryza sativa Japonica Group genes: CPK13, CPK5, RBOHE, RBOHF